Oxidative phosphorylation in Pseudaminobacter salicylatoxidans

Class: Energy metabolism. Proteins placed by automatic annotation (unreviewed entries).

Member: cytochrome-c oxidase (EC 7.1.1.9). Genes: C7441_108165 (A0A316C2C0), C7441_111130 (A0A316C4T2), C7441_103283 (A0A316C6N2), C7441_101362 (A0A316C9N6)
  4 Fe(II)-[cytochrome c] + O2 + 8 H(+)(in) = 4 Fe(III)-[cytochrome c] + 2 H2O + 4 H(+)(out) [RHEA:11436]
Other members. Genes: C7441_111133 (A0A316C0A9), C7441_108168 (A0A316CNP7)
